Target: RHOQ
Organism: Homo sapiens
Evidence: text mining, prediction, high-throughput screens or automatic expansion of pathway diagrams; not curated as such by hand
Identifier: P17081
Protein name: Rho-related GTP-binding protein RhoQ

Text-mined or predicted regulation:
1. Transcription factors without a cited paper, each regulates transcription of RHOQ: BCL6, NFYB [ARACNe-GTEx, ReMap, DoRothEA confidence C]; CEBPA, E2F1, EGR1, FOS, FOXA1, HNF4A, MITF, SPI1, STAT1, ZNF263 [PAZAR, DoRothEA confidence D]; CTCF [JASPAR, PAZAR, DoRothEA confidence C]; ESR2, MEF2B, MEF2C [ReMap, DoRothEA confidence D]